Phosphatidylglycerol biosynthesis in Oceanisphaera psychrotolerans

Class: Phospholipid metabolism. Proteins placed by automatic annotation (unreviewed entries).

Sub-pathway: phosphatidylglycerol from CDP-diacylglycerol
Step 2 of 2: phosphatidylglycerophosphatase (EC 3.1.3.27). Genes: BFR47_09655 (A0A1J4QG46)
  a 1,2-diacyl-sn-glycero-3-phospho-(1'-sn-glycero-3'-phosphate) + H2O = a 1,2-diacyl-sn-glycero-3-phospho-(1'-sn-glycerol) + phosphate [RHEA:33751]
